Organism: Epichloe festucae Fl1. Proteins placed by automatic annotation (unreviewed entries).

Other members. Genes: C2857_006691 (A0A7S9KTN8), C2857_005727 (A0A7S9PTZ6)

Pathway: cellulose degradation (glycan metabolism) in Epichloe festucae Fl1.
